AGORA2 Achromobacter xylosoxidans ERR2221246: Folate metabolism
Organism: Achromobacter xylosoxidans ERR2221246
21 reactions and 16 genes.

1. 4-amino-4-deoxychorismate synthase (ADCS), EC 2.6.1.85
   chorismate + L-glutamine → 4-amino-4-deoxychorismate + L-glutamate  (cytosol)
   Genes: ERR2221246.contigs.RAST.CDS.1583 or ERR2221246.contigs.RAST.CDS.1583 or ERR2221246.contigs.RAST.CDS.2357

2. 4-aminobenzoate synthase (ADCL), EC 4.1.3.38
   4-amino-4-deoxychorismate → 4-Aminobenzoate + H+ + Pyruvate  (cytosol)
   Genes: ERR2221246.contigs.RAST.CDS.2358

3. dihydropteroate synthase (DHPS), EC 2.5.1.15
   2-Amino-4-hydroxy-6-hydroxymethyl-7,8-dihydropteridine + 4-Aminobenzoate → Dihydropteroate + H2O  (cytosol)
   Genes: ERR2221246.contigs.RAST.CDS.1095

4. dihydrofolate synthase (DHFS), EC 6.3.2.12
   ATP + Dihydropteroate + L-glutamate → ADP + 7,8-Dihydrofolate + H+ + phosphate  (cytosol)
   Genes: ERR2221246.contigs.RAST.CDS.3672 and ERR2221246.contigs.RAST.CDS.3672

5. dihydrofolate reductase (DHFOR2), EC 1.5.1.3
   7,8-Dihydrofolate + NADP+ ⇌ Folate + NADPH  (cytosol)
   Genes: ERR2221246.contigs.RAST.CDS.2845

6. Dihydrofolate Reductase (DHFR), EC 1.5.1.3
   7,8-Dihydrofolate + H+ + NADPH ⇌ NADP+ + 5,6,7,8-Tetrahydrofolate  (cytosol)
   Genes: ERR2221246.contigs.RAST.CDS.2845

7. TetrahydrofolateL-glutamate gamma-ligase (ADP-forming) (FPGS_tm), EC 6.3.2.17
   ATP + L-glutamate + 5,6,7,8-Tetrahydrofolate → ADP + H+ + phosphate + Tetrahydrofolyl-[Glu](2)  (cytosol)
   Genes: ERR2221246.contigs.RAST.CDS.3672 and ERR2221246.contigs.RAST.CDS.3672

8. dihydropteroate synthase (FOLD3), EC 2.5.1.15
   2-Amino-4-hydroxy-6-hydroxymethyl-7,8-dihydropteridine diphosphate + 4-Aminobenzoate → Dihydropteroate + Diphosphate  (cytosol)
   Genes: ERR2221246.contigs.RAST.CDS.1095

9. Folylpolyglutamate Synthetase (10Fthf) (FPGS7), EC 6.3.2.17
   10-Formyltetrahydrofolate + ATP + 4 L-glutamate → 10-formyltetrahydrofolate-[Glu](5) + ADP + 3 H2O + H+ + phosphate  (cytosol)
   Genes: ERR2221246.contigs.RAST.CDS.3672 and ERR2221246.contigs.RAST.CDS.3672

10. alkaline phosphatase (Dihydroneopterin) (AKP1), EC 3.1.3.1
   7,8-dihydroneopterin 3-triphosphate(4-) + 3 H2O → Dihydroneopterin + 2 H+ + 3 phosphate  (cytosol)
   Genes: ERR2221246.contigs.RAST.CDS.1011

11. dihydroneopterin aldolase (DHNPA), EC 4.1.2.25
   Dihydroneopterin → 2-Amino-4-hydroxy-6-hydroxymethyl-7,8-dihydropteridine + glycolaldehyde  (cytosol)
   Genes: ERR2221246.contigs.RAST.CDS.1572

12. 2-amino-4-hydroxy-6-hydroxymethyldihydropteridine diphosphokinase (HPPK), EC 2.7.6.3
   2-Amino-4-hydroxy-6-hydroxymethyl-7,8-dihydropteridine + ATP → 2-Amino-4-hydroxy-6-hydroxymethyl-7,8-dihydropteridine diphosphate + AMP + H+  (cytosol)
   Genes: ERR2221246.contigs.RAST.CDS.2414

13. 5-Formethyltetrahydrofolate Cyclo-Ligase (FTHFCL), EC 6.3.3.2
   5-formyltetrahydrofolate(2-) + ATP → ADP + 5,10-Methenyltetrahydrofolate + phosphate  (cytosol)
   Genes: ERR2221246.contigs.RAST.CDS.3112

14. Methenyltetrahydrofolate Cyclohydrolase (MTHFC), EC 3.5.4.9
   H2O + 5,10-Methenyltetrahydrofolate ⇌ 10-Formyltetrahydrofolate + H+  (cytosol)
   Genes: ERR2221246.contigs.RAST.CDS.1644 and ERR2221246.contigs.RAST.CDS.1644

15. formyltetrahydrofolate deformylase (FTHFD), EC 3.5.1.10
   10-Formyltetrahydrofolate + H2O → Formate + H+ + 5,6,7,8-Tetrahydrofolate  (cytosol)
   Genes: ERR2221246.contigs.RAST.CDS.2386

16. Methylenetetrahydrofolate Dehydrogenase (NADP) (MTHFD), EC 1.5.1.5
   5,10-Methylenetetrahydrofolate + NADP+ ⇌ 5,10-Methenyltetrahydrofolate + NADPH  (cytosol)
   Genes: ERR2221246.contigs.RAST.CDS.1644 and ERR2221246.contigs.RAST.CDS.1644

17. methylenetetrahydrofolate reductase NADPH2 (METFR), EC 1.5.1.20
   5-Methyltetrahydrofolate + NADP+ ⇌ 2 H+ + 5,10-Methylenetetrahydrofolate + NADPH  (cytosol)
   Genes: ERR2221246.contigs.RAST.CDS.3104 or ERR2221246.contigs.RAST.CDS.6304

18. GTP 7, 8-8, 9-Dihydrolase (r0120), EC 3.5.4.16
   GTP + H2O → Formamidopyrimidine nucleoside triphosphate  (cytosol)
   Genes: ERR2221246.contigs.RAST.CDS.6016 or ERR2221246.contigs.RAST.CDS.4476

19. Formamidopyrimidine Nucleoside Triphosphate 7, 8-8, 9-Dihydrolase (r0775), EC 3.5.4.16
   Formamidopyrimidine nucleoside triphosphate + H2O → 2,5-Diaminopyrimidine nucleoside triphosphate + Formate + H+  (cytosol)
   Genes: ERR2221246.contigs.RAST.CDS.6016 or ERR2221246.contigs.RAST.CDS.4476

20. GTP 7, 8-8, 9-Dihydrolase (r0777), EC 3.5.4.16
   2,5-Diaminopyrimidine nucleoside triphosphate → 2,5-Diamino-6-(5-triphosphoryl-3,4-trihydroxy-2-oxopentyl)- amino-4-oxopyrimidine  (cytosol)
   Genes: ERR2221246.contigs.RAST.CDS.6016 or ERR2221246.contigs.RAST.CDS.4476

21. 2-Amino-4-Hydroxy-6- (Erythro-1, 2, 3-Trihydroxypropyl) Dihydropteridine Triphosphate 7, 8-8, 9-Dihydrolase (r0708), EC 3.5.4.16
   7,8-dihydroneopterin 3-triphosphate(4-) + H2O → 2,5-Diamino-6-(5-triphosphoryl-3,4-trihydroxy-2-oxopentyl)- amino-4-oxopyrimidine  (cytosol)
   Genes: ERR2221246.contigs.RAST.CDS.6016 or ERR2221246.contigs.RAST.CDS.4476

Genes: ERR2221246.contigs.RAST.CDS.2358, ERR2221246.contigs.RAST.CDS.1583, ERR2221246.contigs.RAST.CDS.2357, ERR2221246.contigs.RAST.CDS.1011, ERR2221246.contigs.RAST.CDS.2845, ERR2221246.contigs.RAST.CDS.3672, ERR2221246.contigs.RAST.CDS.1572, ERR2221246.contigs.RAST.CDS.1095, ERR2221246.contigs.RAST.CDS.3112, ERR2221246.contigs.RAST.CDS.2386, ERR2221246.contigs.RAST.CDS.2414, ERR2221246.contigs.RAST.CDS.3104, ERR2221246.contigs.RAST.CDS.6304, ERR2221246.contigs.RAST.CDS.1644, ERR2221246.contigs.RAST.CDS.6016, ERR2221246.contigs.RAST.CDS.4476